# Amino acid metabolism > biosynthesis > glutamate family > glutamate-derived amino acids > gamma-aminobutyrate (GABA) > glutamate decarboxylase

Organism: Marchantia polymorpha
Source: MapMan bin assignment (PLAZA 5.0)

Genes assigned to this bin (1):
- Mapoly0121s0037

Identifier: 4.1.1.1.3.1
Parent bin: Amino acid metabolism > biosynthesis > glutamate family > glutamate-derived amino acids > gamma-aminobutyrate (GABA)
